A KEGG organism pathway
Organism: Paenimyroides ceti (Prokaryotes > Bacteria > Bacteroidota > Paenimyroides)
Genes are placed on KEGG's reference pathway by orthology. The organism may not use every step.
Only part of this genome's gene assignments is listed here.

Reactions:
Acetyl-CoA => Malonyl-CoA. ATP + Acetyl-CoA + HCO3- <=> ADP + Orthophosphate + Malonyl-CoA (R00742, EC 6.4.1.2). Catalysed by acetyl-CoA carboxylase, biotin carboxylase subunit: accC (ACKVMI_11155); acetyl-CoA carboxylase carboxyl transferase subunit beta: accD (ACKVMI_07560).
(R)-Methylmalonyl-CoA <=> Succinyl-CoA (R00833, EC 5.4.99.2). Catalysed by methylmalonyl-CoA mutase: scpA (ACKVMI_12125).
Fumarate <=> (S)-Malate. (S)-Malate <=> Fumarate + H2O (R01082, EC 4.2.1.2). Catalysed by fumarate hydratase, class II: fumC (ACKVMI_06715).
Succinate => Succinyl-CoA. ATP + Succinate + CoA <=> ADP + Orthophosphate + Succinyl-CoA (R00405, EC 6.2.1.5). Catalysed by succinyl-CoA synthetase alpha subunit: sucD (ACKVMI_04080); succinyl-CoA synthetase beta subunit: sucC (ACKVMI_14530).
Acetate => Acetyl-CoA. ATP + Acetate + CoA <=> AMP + Diphosphate + Acetyl-CoA (R00235, EC 6.2.1.1). Catalysed by acetyl-CoA synthetase: acs (ACKVMI_00745).

This pathway is Carbon fixation pathways in prokaryotes - Paenimyroides ceti.
KEGG pathway pcet00720
Class: Metabolism > Energy metabolism

Carbon fixation is an important pathway for autotrophs living in various environments. Plants and cyanobacteria fix CO2 as organic compounds using solar energy mainly by the reductive pentose phosphate cycle (also called Calvin cycle, Calvin-Benson cycle, or Calvin-Benson-Bassham cycle). There are, at least, five additional carbon fixation pathways known to exist in autotrophic bacteria and archaea, which differ in reducing compounds, energy source, and oxygen sensitivity of enzymes. (i) The reductive citric acid cycle (Arnon-Buchanan cycle) is found in microaerophiles and anaerobes, such as green sulfur bacteria. In one complete turn of this cycle, four molecules of CO2 are fixed by the enzymes that are sensitive to oxygen, resulting in the production of one molecule of oxaloacetate, which is itself an intermediate of the cycle. (ii) The reductive acetyl-CoA pathway (Wood-Ljungdahl pathway) is found in strictly anaerobic bacteria and archaea (Proteobacteria, Planctomycetes, Spirochaetes, and Euryarchaeota), some of which are methane-forming. A bifunctional enzyme, carbon monoxide dehydrogenase/acetyl-CoA synthase, catalyzes the reactions from CO2 to CO and from CO2 to a methyl group, and then to generate acetyl-CoA. (iii) The 3-hydroxypropionate bicycle is found in some green non-sulphur bacteria of the family Chloroflexaceae. In one complete turn of this bicycle, three molecules of bicarbonate are converted into one molecule of pyruvate. In addition, this bicycle provides the secondary benefit of useful intermediates for biosynthesis: acetyl-CoA, glyoxylate, and succinyl-CoA. (iv) The hydroxypropionate-hydroxybutyrate cycle is found in aerobic Crenarchaeota, Acidianus, Metallosphaera, and Sulfolobales. Some of the intermediates and the carboxylation reactions are the same as in the 3-hydroxypropionate bicycle. One complete turn of this cycle generates two molecules of acetyl-CoA, one of which is reutilized in the the cycle and the other is removed for cell material biosynthesis. (v) The dicarboxylate-hydroxybutyrate cycle was named after its intermediates: succinate (a kind of dicarboxylate) and hydroxybutyrate. This cycle has been found only in Ignicoccus hospitals, a strictly anaerobic hyperthermophilic archaea. Recent genome study suggests that this cycle may exist in Desulfurococcales (to which Ignicoccus belongs) and Thermoproteales (a taxon close to the origin of archaea). The first half of the cycle, from acetyl-CoA to succinate-CoA, corresponds to the reductive citric acid cycle and the latter half of the cycle, from succinate-CoA to two molecules of acetyl-CoA, corresponds to the hydroxypropionate-hydroxybutyrate cycle.
